Molybdopterin biosynthesis in Actinocatenispora comari

Class: Cofactor biosynthesis. Proteins placed by automatic annotation (unreviewed entries).

Member: molybdopterin molybdotransferase (EC 2.10.1.1). Genes: NUM_59120 (A0A8J4AGF2), NUM_57310 (A0A8J4AIR4)
  adenylyl-molybdopterin + molybdate = Mo-molybdopterin + AMP + H(+) [RHEA:35047]
Member: GTP 3',8-cyclase (EC 4.1.99.22). Genes: moaA (NUM_59040, A0A8J4AJI7)
  GTP + AH2 + S-adenosyl-L-methionine = (8S)-3',8-cyclo-7,8-dihydroguanosine 5'-triphosphate + 5'-deoxyadenosine + L-methionine + A + H(+) [RHEA:49576]
Member: cyclic pyranopterin monophosphate synthase (EC 4.6.1.17). Genes: moaC (NUM_59130, A0A8J4AG51)
  (8S)-3',8-cyclo-7,8-dihydroguanosine 5'-triphosphate = cyclic pyranopterin phosphate + diphosphate [RHEA:49580]
